Pathway: C5-Branched dibasic acid metabolism - Candidatus Solibacter usitatus
KEGG pathway sus00660
Organism: Candidatus Solibacter usitatus (Prokaryotes > Bacteria > Acidobacteriota > Solibacter)
Derived from the reference map by orthology, which does not show that the pathway is active here.
Class: Metabolism > Carbohydrate metabolism

Isoleucine biosynthesis, pyruvate => 2-oxobutanoate (module M00535, partly present):
Step 1: Pyruvate => (R)-2-Methylmalate. Reaction R07399. No gene is listed for this step.
Step 2: (R)-2-Methylmalate <=> 2-Methylmaleate. (R)-2-Methylmalate <=> 2-Methylmaleate + H2O (R03896, EC 4.2.1.35). Catalysed by 3-isopropylmalate/(R)-2-methylmalate dehydratase large subunit: Acid_4069; 3-isopropylmalate/(R)-2-methylmalate dehydratase small subunit: Acid_4070.
Step 3: 2-Methylmaleate <=> D-erythro-3-Methylmalate. 2-Methylmaleate + H2O <=> D-erythro-3-Methylmalate (R03898, EC 4.2.1.35). Catalysed by 3-isopropylmalate/(R)-2-methylmalate dehydratase large subunit: Acid_4069; 3-isopropylmalate/(R)-2-methylmalate dehydratase small subunit: Acid_4070.
Step 4: D-erythro-3-Methylmalate <=> 2-Oxobutanoate. 2-Oxobutanoate + CO2 + NADH + H+ <=> D-erythro-3-Methylmalate + NAD+ (R00994, EC 1.1.1.85). Catalysed by 3-isopropylmalate dehydrogenase: Acid_4068.

Further reactions:
- Pyruvate => Parapyruvate. Parapyruvate <=> 2 Pyruvate (R00008, EC 4.1.3.17). Catalysed by 4-hydroxy-4-methyl-2-oxoglutarate aldolase: Acid_3345, Acid_6636, Acid_6774.
- Pyruvate => (S)-2-Acetolactate. (S)-2-Acetolactate + CO2 <=> 2 Pyruvate (R00226, EC 2.2.1.6). Catalysed by acetolactate synthase I/II/III large subunit: Acid_0180, Acid_2243, Acid_3099, Acid_6848; acetolactate synthase I/III small subunit: Acid_0179.
- Itaconate <=> Itaconyl-CoA. ATP + Itaconate + CoA <=> ADP + Orthophosphate + Itaconyl-CoA (R02404, EC 6.2.1.5). Catalysed by succinyl-CoA synthetase alpha subunit: Acid_3377; succinyl-CoA synthetase beta subunit: Acid_3378.
